53378.3 (emmamglass/ProbioticsAndWomensHealth): beta-Alanine metabolism
Organism: Mycobacterium paraffinicum
8 reactions and 139 genes.
The model file names no subsystems; reactions are grouped by the subsystem or pathway that their identifiers have in BiGG, VMH, KEGG or MetaCyc, so a group may be only a fragment of its pathway.
Gene identifiers with a prefix, such as mavi:RC58_16325, appear to be sequence matches in KEGG and can belong to other species.

- 3-Hydroxypropanoyl-CoA <=> Acrylyl-CoA + H2O in the cytosol. 3-Hydroxypropionyl-CoA hydro-lyase (EC 4.2.1.116, 4.2.1.17), encoded by mavi:RC58_16325 or mfj:MFLOJ_07420 or mpa:MAP_3949c or mmal:CKJ54_08285 or mhas:MHAS_00759 or mhas:MHAS_00736 or myo:OEM_08600 or mia:OCU_33550 or mav:MAV_2551 or mchi:AN480_18040 or mmal:CKJ54_04445 or mdu:MDUV_10150 or mpa:MAP_4136 or mav:MAV_1283 or stri:C7M71_000520 or mia:OCU_17660 or mmal:CKJ54_17920 or mthn:4412656_03735 or mit:OCO_13830 or mrh:MycrhN_0130 or mit:OCO_27820 or mpa:MAP_0549c or mav:MAV_4499 or mmi:MMAR_0465 or sdf:ACG33_12435 or mvq:MYVA_1889 or fal:FRAAL4766 or mshg:MSG_03954 or god:GKZ92_03765 or mye:AB431_25730 or mav:MAV_0247 or mit:OCO_31590 or abai:IMCC26256_1198 or mit:OCO_16500 or mmm:W7S_02540 or mid:MIP_05653 or mit:OCO_19410 or mdu:MDUV_04510 or cuh:BJN34_12490 or mcv:BN43_20451 or mcht:MCHIJ_42380 or mpa:MAP_0683 or mit:OCO_35170 or myo:OEM_11120 or dex:HWD60_13890 or mav:MAV_2558 or mmae:MMARE11_47820 or mhad:B586_03625 or mfj:MFLOJ_26370 or mdu:MDUV_28980 or mshg:MSG_02533.
- Acrylyl-CoA + FADH2 => FAD + Propionyl-CoA in the cytosol. Propanoyl-Coa:(Acceptor) 2,3-Oxidoreductase (EC 1.3.99.3), encoded by rpe:RPE_3823 or mpa:MAP_3196 or mav:MAV_2553 or fre:Franean1_4497 or rha:RHA1_ro10306 or psey:GU243_03785 or gor:KTR9_2786 or mavi:RC58_01110 or myo:OEM_p100200 or reh:H16_B0721 or mchi:AN480_05965 or bsol:FSW04_07030 or psee:FRP1_20730 or bxe:Bxe_C0702 or mmal:CKJ54_00695 or reh:H16_B0722 or rpa:RPA4798 or mit:OCO_00320 or rin:ACS15_4403 or rpt:Rpal_1908 or mhad:B586_16330 or rpa:RPA1709 or reu:Reut_B3835 or rpc:RPC_2197 or rme:Rmet_4575 or mit:OCO_13880 or mav:MAV_2593 or paut:Pdca_33090 or adt:APT56_12170 or rpd:RPD_4007 or sand:H3309_14440 or rpa:RPA1708 or mshg:MSG_00313 or mjl:Mjls_0202 or mav:MAV_2561 or rme:Rmet_0845 or rca:Rcas_1889 or mxe:MYXE_02930 or mfj:MFLOJ_30840 or mpa:MAP_3122 or mtuc:J113_21320 or mmi:MMAR_3982 or fal:FRAAL2621 or err:DVR09_05375 or mit:OCO_13430 or mchi:AN480_01155 or bot:CIT37_18745 or mav:MAV_1877 or eke:EK0264_09235 or cuh:BJN34_31060 or brk:CWS35_35550 or rpa:RPA1710 or mit:OCO_07720 or boz:DBV39_08730 or rbm:TEF_15525.
- 3-Aminopropanal + H2O + NAD <=> beta-Alanine + NADH + 2 H+ in the cytosol. 3-aminopropanal:NAD+ oxidoreductase (EC 1.2.1.-, 1.2.1.19, 1.2.1.3), encoded by mthn:4412656_00732 or bxe:Bxe_A0172 or mmal:CKJ54_08205 or mmal:CKJ54_04045 or mrh:MycrhN_0082 or mia:OCU_17300 or abo:ABO_2709 or mir:OCQ_12480 or mter:4434518_03352 or mpa:MAP_3513 or mshg:MSG_00310 or nno:NONO_c28010 or psea:WY02_17810 or mid:MIP_07359 or mmal:CKJ54_08065 or mia:OCU_13130 or mit:OCO_14280 or mit:OCO_13440 or sld:T261_0279 or fri:FraEuI1c_4321 or mmm:W7S_05780 or myo:OEM_06140 or mpa:MAP_1658 or src:M271_39495.
- ATP + beta-Alanine + Pantoate => PPi + AMP + 2 H+ + PAN in the cytosol. Pantoate:Beta-Alanine Ligase (Amp-Forming) (EC 6.3.2.1), encoded by mit:OCO_04640.
- 2-Oxoglutarate + beta-Alanine <=> L-Glutamate + 3-Oxopropanoate in the cytosol. 3-Aminopropanoate:2-oxoglutarate aminotransferase (EC 2.6.1.19, 2.6.1.55), encoded by mav:MAV_3470.
- 3-Oxopropanoate + NAD + CoA <=> NADH + CO2 + Acetyl-CoA in the cytosol. 3-Oxopropanoate:NAD+ oxidoreductase (decarboxylating, (EC 1.2.1.18, 1.2.1.27), encoded by mmal:CKJ54_20525 or mul:MUL_0837 or mshg:MSG_00966 or lpil:LIP_2868 or mit:OCO_43070.
- NADP + CoA + 3-Oxopropanoate <=> NADPH + CO2 + Acetyl-CoA in the cytosol. 3-Oxopropanoate:NADP+ oxidoreductase (decarboxylating, (EC 1.2.1.18), encoded by mmal:CKJ54_20525 or mul:MUL_0837 or mshg:MSG_00966 or lpil:LIP_2868 or mit:OCO_43070.
- L-Aspartate + H+ => beta-Alanine + CO2 in the cytosol. L-Aspartate 1-Carboxy-Lyase (Beta-Alanine-Forming) (EC 4.1.1.11, 4.1.1.15), encoded by mit:OCO_42450 or mmm:W7S_02270.